Organism: Corynebacterium mustelae. Proteins placed by automatic annotation (unreviewed entries).

Sub-pathway: L-leucine from 3-methyl-2-oxobutanoate
Step 1 of 4: 2-isopropylmalate synthase (EC 2.3.3.13). Genes: leuA (CMUST_00905, A0A0G3H097)
  3-methyl-2-oxobutanoate + acetyl-CoA + H2O = (2S)-2-isopropylmalate + CoA + H(+) [RHEA:21524]
Step 2 of 4: 3-isopropylmalate dehydratase (EC 4.2.1.33). Genes: leuC (CMUST_07190, A0A0G3GX78), leuD (CMUST_07195, A0A0G3GZ29)
  (2R,3S)-3-isopropylmalate = (2S)-2-isopropylmalate [RHEA:32287]
Step 3 of 4: 3-isopropylmalate dehydrogenase (EC 1.1.1.85). Genes: leuB (CMUST_07050, A0A0G3GX62)
  (2R,3S)-3-isopropylmalate + NAD(+) = 4-methyl-2-oxopentanoate + CO2 + NADH [RHEA:32271]
Step 4 of 4: branched-chain-amino-acid transaminase (EC 2.6.1.42). Genes: ilvE (CMUST_11060, A0A0G3H5U6)
  L-isoleucine + 2-oxoglutarate = (S)-3-methyl-2-oxopentanoate + L-glutamate [RHEA:24801]
  L-valine + 2-oxoglutarate = 3-methyl-2-oxobutanoate + L-glutamate [RHEA:24813]
  L-leucine + 2-oxoglutarate = 4-methyl-2-oxopentanoate + L-glutamate [RHEA:18321]

Pathway: L-leucine biosynthesis (amino-acid biosynthesis) in Corynebacterium mustelae.
